choline biosynthesis II

Organism: Zea mays
Source: CornCyc table of 20230103 (computationally predicted pathway/genome database)

Reaction steps:
1. S-adenosyl-L-methionine + ethanolamine => H+ + N-monomethylethanolamine + S-adenosyl-L-homocysteine (EC 2.1.1; RXN-5761)
   no enzyme is linked to this step in the database
2. S-adenosyl-L-methionine + N-monomethylethanolamine => H+ + N-dimethylethanolamine + S-adenosyl-L-homocysteine (EC 2.1.1; RXN-5762)
   no enzyme is linked to this step in the database
3. S-adenosyl-L-methionine + N-dimethylethanolamine => H+ + choline + S-adenosyl-L-homocysteine (EC 2.1.1; RXN-5763)
   no enzyme is linked to this step in the database

Identifier: PWY-3542
Pathway class: Choline Biosynthesis
Part of: superpathway of choline biosynthesis
Linked pathways: ethanolamine -> choline biosynthesis I
Evidence in the reference record: curator inference

Summary (from the reference record of this pathway):
General information: Choline is a fundamental metabolite in plants because of its contribution to the synthesis of the membrane phospholipid phosphatidylcholine, which accounts for 40 to 60% of lipids in non-plastid plant membranes [PMID 12215503]. Choline is also a precursor for the formation of glycine betaine (glycine betaine biosynthesis III (plants)) in certain plants such as spinach, where this osmoprotectant is accumulated and confers also tolerance to salinity, drought, and other environmental stresses. In addition choline has been recognized as an essential nutrient for humans [PMID 11481443]. The choline biosynthetic pathway enables plants to decouple choline synthesis from lipid metabolism (Kennedy pathway - diacylglycerol and triacylglycerol biosynthesis) and provides them with the metabolic flexibility to adapt to environmental conditions where large and variable amounts of choline are beneficial for survival [PMID 11461929]. Pathway information: The first step in choline biosynthesis is the direct decarboxylation of serine to ethanolamine [PMID 11461929], which is catalyzed by a serine decarboxylase unique to plants [PMID 14634155]. Ethanolamine is widely recognized as the entrance compound to choline biosynthesis. The synthesis of choline from ethanolamine may take place at three parallel pathways, where three consecutive N-methylation steps are carried out either on free bases, phospho-bases, or phosphatidyl-bases [PMID 11481443]. The N-methylation of free base intermediates has been demonstrated in crude extracts of castor bean (Ricinus communis) endosperm tissue. In this nutritive tissue the first methylation step appears to favor ethanolamine over phosphoethanolamine, which was thought to be the key substrate for further metabolic steps in the plant's choline/phosphocholine biosynthesis. The resulting monomethylethanolamine (MMEta) is than converted partially to dimethylethanolamine (DMEta) or phosphorylated to phosphomonomethylethanolamine (PMMEta). The DMEta is again partitioned between methylation to choline (Cho) and phosphorylation to phosphodimethylethanolamine (PDMEta). Taken together, it has been demonstrated that N-methylation in castor bean takes part on two different levels of intermediates, the free base laevel to produce choline (Cho) and the phospho-base level to generate phosphocholine (P-Cho). The metabolic fate of the end products of those two pathways is different. Free choline accumulates in a major sequestered pool, and is more or less inaccessible for phosphatidylcholin biosynthesis. In contrast, phosphocholin is decidedly involved in this pathway supported by a high in vitro activity of the nucleotide (CDP) pathway as found in castor bean endosperm. Although the rate and direction of choline recycling still remains to be investigated, the extractable enzyme activities acting on different intermediate levels indicated a well developed capability of this plant to work efficiently with small, highly regulated pools.
